LPS core biosynthesis in Desulfurobacterium atlanticum

Class: Bacterial outer membrane biogenesis. Proteins placed by automatic annotation (unreviewed entries).

Member: lipid IVA 3-deoxy-D-manno-octulosonic acid transferase (EC 2.4.99.12). Genes: SAMN06265340_10120 (A0A238XIB4)
  lipid IVA (E. coli) + CMP-3-deoxy-beta-D-manno-octulosonate = alpha-Kdo-(2->6)-lipid IVA (E. coli) + CMP + H(+) [RHEA:28066]
